Curtobacterium flaccumfaciens MD416
===================================

Carbohydrate-active enzymes of this genome, by CAZy family (locus or protein name [GenBank protein]).
Taxonomy ID: 2035
Lineage: cellular organisms; Bacteria; Bacillati; Actinomycetota; Actinomycetes; Micrococcales; Microbacteriaceae; Curtobacterium
Glycoside Hydrolases (GH) in 58 proteins; GlycosylTransferases (GT) in 55 proteins; Carbohydrate Esterases (CE) in 4 proteins; Carbohydrate-Binding Modules (CBM) in 13 proteins

GH1 (1): ACL00T_02395 [XNN89720.1]
GH2 (3): ACL00T_11045 [XNN86945.1]; ACL00T_15195 [XNN89697.1]; ACL00T_02540 [XNN88552.1]
GH3 (1): ACL00T_14975 [XNN87629.1]
GH5 (1): ACL00T_05335 [XNN89057.1]
GH6 (2): ACL00T_11520 [XNN87019.1]; ACL00T_05760 [XNN89133.1]
GH8 (1): ACL00T_05035 [XNN89003.1]
GH10 (1): ACL00T_14725 (fragment) [XNN87582.1]
GH12 (1): ACL00T_17735 [XNN89824.1]
GH13 (4): ACL00T_13410 [XNN87345.1]; ACL00T_05055 (TreY) [XNN89007.1]; ACL00T_01920 [XNN88439.1]; ACL00T_13255 [XNN89686.1]
GH15 (1): ACL00T_01870 [XNN88431.1]
GH16 (2): ACL00T_09610 [XNN86699.1]; ACL00T_06640 [XNN89279.1]
GH18 (1): ACL00T_05345 [XNN89059.1]
GH20 (2): ACL00T_14795 [XNN87594.1]; ACL00T_02630 [XNN88570.1]
GH25 (1): ACL00T_11565 [XNN87027.1]
GH26 (1): ACL00T_09415 [XNN86662.1]
GH28 (1): ACL00T_17765 (fragment) [XNN89825.1]
GH31 (1): ACL00T_06390 [XNN89235.1]
GH35 (1): ACL00T_13445 [XNN87352.1]
GH36 (3): ACL00T_11015 (fragment) [XNN86939.1]; ACL00T_11050 [XNN86946.1]; ACL00T_11010 (fragment) [XNN86938.1]
GH38 (1): ACL00T_05340 [XNN89058.1]
GH42 (3): ACL00T_14755 [XNN87588.1]; ACL00T_11055 (fragment) [XNN86947.1]; ACL00T_01245 [XNN88313.1]
GH43 (1): ACL00T_06485 [XNN89252.1]
GH55 (1): ACL00T_13530 [XNN87366.1]
GH65 (1): ACL00T_16915 [XNN87964.1]
GH78 (1): ACL00T_13115 [XNN87291.1]
GH92 (2): ACL00T_17025 [XNN87985.1]; ACL00T_15875 [XNN87783.1]
GH114 (1): ACL00T_16760 [XNN89705.1]
GH127 (1): ACL00T_13370 [XNN87338.1]
GH184 (2): ACL00T_10780 [XNN86894.1]; ACL00T_18055 [XNN89767.1]
GHnc (6): ACL00T_03865 (fragment) [XNN89727.1]; ACL00T_11500 [XNN87016.1]; ACL00T_11855 [XNN87078.1]; ACL00T_03765 (OpgC) [XNN88781.1]; ACL00T_13595 [XNN87377.1]; ACL00T_13140 [XNN87296.1]
GHnc+CBM50 (1): ACL00T_01555 [XNN88371.1]
GT2 (14): ACL00T_05020 [XNN89000.1]; ACL00T_01715 [XNN88400.1]; ACL00T_14340 [XNN87513.1]; ACL00T_03755 [XNN88779.1]; ACL00T_11405 [XNN86999.1]; ACL00T_05045 [XNN89005.1]; ACL00T_09420 [XNN86663.1]; ACL00T_11470 [XNN87011.1]; ACL00T_04740 [XNN88951.1]; ACL00T_06665 [XNN89284.1]; ACL00T_11450 [XNN87007.1]; ACL00T_11440 [XNN87005.1]; ACL00T_06670 [XNN89285.1]; ACL00T_03490 [XNN88732.1]
GT2+GT2 (1): ACL00T_06625 [XNN89276.1]
GT2+GTnc (1): ACL00T_11410 [XNN87000.1]
GT4 (18): ACL00T_09675 [XNN86712.1]; ACL00T_09985 (fragment) [XNN86767.1]; ACL00T_06645 [XNN89280.1]; ACL00T_02450 (fragment) [XNN88536.1]; ACL00T_02945 [XNN88630.1]; ACL00T_08705 (fragment) [XNN86543.1]; ACL00T_02460 [XNN88538.1]; ACL00T_10755 [XNN86890.1]; ACL00T_02930 [XNN88627.1]; ACL00T_11580 [XNN87030.1]; ACL00T_08200 (GlgA) [XNN89539.1]; ACL00T_02435 [XNN88533.1]; ACL00T_11495 (fragment) [XNN87015.1]; ACL00T_11445 [XNN87006.1]; ACL00T_08710 [XNN86544.1]; ACL00T_08230 [XNN89646.1]; ACL00T_11710 [XNN87053.1]; ACL00T_02935 [XNN88628.1]
GT9 (3): ACL00T_08685 [XNN86539.1]; ACL00T_08730 [XNN86547.1]; ACL00T_08695 [XNN86541.1]
GT20 (1): ACL00T_11145 (OtsA) [XNN86958.1]
GT28 (1): ACL00T_10395 (MurG) [XNN86831.1]
GT39 (1): ACL00T_14150 [XNN87476.1]
GT51 (3): ACL00T_04845 [XNN88968.1]; ACL00T_13515 [XNN87363.1]; ACL00T_11925 [XNN87089.1]
GT81 (1): ACL00T_06150 (fragment) [XNN89198.1]
GT119 (2): ACL00T_10400 (FtsW) [XNN86832.1]; ACL00T_00105 [XNN88106.1]
GT133 (1): ACL00T_02445 [XNN88535.1]
GTnc (7): ACL00T_06630 [XNN89277.1]; ACL00T_04750 [XNN89618.1]; ACL00T_02955 [XNN88632.1]; ACL00T_08750 [XNN86550.1]; ACL00T_11515 (fragment) [XNN87018.1]; ACL00T_12105 [XNN87116.1]; ACL00T_06655 [XNN89282.1]
CE7 (1): ACL00T_03880 [XNN88801.1]
CE9 (2): ACL00T_17090 (NagA) [XNN87997.1]; ACL00T_15870 (NagA) [XNN87782.1]
CE14 (1): ACL00T_04165 (McA) [XNN88850.1]
CBM5+GH18 (1): ACL00T_04600 [XNN88929.1]
CBM16 (1): ACL00T_06290 [XNN89217.1]
CBM32+CBM32 (1): ACL00T_06250 [XNN89627.1]
CBM35+CBM35+GH31 (1): ACL00T_06105 [XNN89190.1]
CBM48+GH13 (5): ACL00T_07035 (GlgB) [XNN89344.1]; ACL00T_05050 (TreZ) [XNN89006.1]; ACL00T_00390 (GlgX) [XNN88159.1]; ACL00T_05060 (GlgX) [XNN89008.1]; ACL00T_07045 [XNN89345.1]
CBM50 (1): ACL00T_05940 [XNN89163.1]
CBM50+CBM50+CBM50+GH184 (1): ACL00T_10460 [XNN86843.1]
CBM63 (1): ACL00T_17740 [XNN89799.1]